Coenzyme metabolism > prenylquinone biosynthesis > 4-hydroxybenzoate biosynthesis
Olea europaea, MapMan bin assignment (PLAZA 5.0)

Identifier: 7.8.1
Parent bin: Coenzyme metabolism > prenylquinone biosynthesis
Child terms with annotated genes: Coenzyme metabolism > prenylquinone biosynthesis > 4-hydroxybenzoate biosynthesis > p-coumarate:CoA ligase (4CL) (4)

Coenzyme metabolism > prenylquinone biosynthesis > 4-hydroxybenzoate biosynthesis > p-coumarate:CoA ligase (4CL) (4):
- Oeu027821.1
- Oeu036451.1
- Oeu042147.1
- Oeu060389.1
